L-isoleucine biosynthesis in Actinocrispum wychmicini

Class: Amino-acid biosynthesis. Proteins placed by automatic annotation (unreviewed entries).

Sub-pathway: 2-oxobutanoate from pyruvate
Step 1 of 3: (R)-citramalate synthase (EC 2.3.3.21). Genes: EV192_106531 (A0A4R2JDP6)
  pyruvate + acetyl-CoA + H2O = (3R)-citramalate + CoA + H(+) [RHEA:19045]

Sub-pathway: L-isoleucine from 2-oxobutanoate
Step 1 of 4: acetolactate synthase (EC 2.2.1.6). Genes: EV192_106538 (A0A4R2JC12), EV192_106539 (A0A4R2JFQ0)
  2 pyruvate + H(+) = (2S)-2-acetolactate + CO2 [RHEA:25249]
Step 2 of 4: ketol-acid reductoisomerase (NADP(+)) (EC 1.1.1.86); ketol-acid reductoisomerase [NAD(P)(+)] (EC 1.1.1.383). Genes: ilvC (EV192_106537, A0A4V2S6R1)
  (2R)-2,3-dihydroxy-3-methylbutanoate + NADP(+) = (2S)-2-acetolactate + NADPH + H(+) [RHEA:22068]
  (2R,3R)-2,3-dihydroxy-3-methylpentanoate + NADP(+) = (S)-2-ethyl-2-hydroxy-3-oxobutanoate + NADPH + H(+) [RHEA:13493]
Step 3 of 4: dihydroxy-acid dehydratase (EC 4.2.1.9). Genes: ilvD (EV192_106541, A0A4R2JDQ3), ilvD (EV192_10443, A0A4R2JH93)
  (2R)-2,3-dihydroxy-3-methylbutanoate = 3-methyl-2-oxobutanoate + H2O [RHEA:24809]
  (2R,3R)-2,3-dihydroxy-3-methylpentanoate = (S)-3-methyl-2-oxopentanoate + H2O [RHEA:27694]
Step 4 of 4: branched-chain-amino-acid transaminase (EC 2.6.1.42). Genes: EV192_11696 (A0A4R2IRV5)
  L-isoleucine + 2-oxoglutarate = (S)-3-methyl-2-oxopentanoate + L-glutamate [RHEA:24801]
  L-valine + 2-oxoglutarate = 3-methyl-2-oxobutanoate + L-glutamate [RHEA:24813]
  L-leucine + 2-oxoglutarate = 4-methyl-2-oxopentanoate + L-glutamate [RHEA:18321]
